MapMan bin: Coenzyme metabolism > iron-sulfur cluster assembly machinery > cytosolic CIA system > assembly phase > scaffold protein (NBP35)
Species: Tarenaya hassleriana
Database: MapMan bin assignment (PLAZA 5.0)
Identifier: 7.11.3.1.2
Parent bin: Coenzyme metabolism > iron-sulfur cluster assembly machinery > cytosolic CIA system > assembly phase

Genes assigned to this bin (2):
- THA.LOC104802387
- THA.LOC104820947
